# ONIVA05G13490 targets (part 3 of 5)

Organism: Oryza nivara
Source: PlantRegMap
Method: promoter scan with the factor's binding motif, no further support

Genes with the motif in their promoter, continued:
ONIVA04G08660, ONIVA04G08700, ONIVA04G08710, ONIVA04G08760, ONIVA04G08790, ONIVA04G08810, ONIVA04G08900, ONIVA04G08920, ONIVA04G08960, ONIVA04G09090, ONIVA04G09100, ONIVA04G09110, ONIVA04G09120, ONIVA04G09170, ONIVA04G09200, ONIVA04G09220, ONIVA04G09240, ONIVA04G09290, ONIVA04G09310, ONIVA04G09330, ONIVA04G09350, ONIVA04G09430, ONIVA04G09440, ONIVA04G09490, ONIVA04G09500,
ONIVA04G09510, ONIVA04G09520, ONIVA04G09650, ONIVA04G09690, ONIVA04G09850, ONIVA04G09870, ONIVA04G09950, ONIVA04G09990, ONIVA04G10010, ONIVA04G10050, ONIVA04G10060, ONIVA04G10080, ONIVA04G10110, ONIVA04G10160, ONIVA04G10170, ONIVA04G10180, ONIVA04G10200, ONIVA04G10270, ONIVA04G10300, ONIVA04G10310, ONIVA04G10350, ONIVA04G10360, ONIVA04G10430, ONIVA04G10440, ONIVA04G10510,
ONIVA04G10520, ONIVA04G10570, ONIVA04G10580, ONIVA04G10620, ONIVA04G10630, ONIVA04G10690, ONIVA04G10720, ONIVA04G10750, ONIVA04G10760, ONIVA04G10790, ONIVA04G10820, ONIVA04G10840, ONIVA04G10850, ONIVA04G10860, ONIVA04G10960, ONIVA04G11010, ONIVA04G11030, ONIVA04G11050, ONIVA04G11070, ONIVA04G11080, ONIVA04G11110, ONIVA04G11120, ONIVA04G11130, ONIVA04G11140, ONIVA04G11150,
ONIVA04G11180, ONIVA04G11210, ONIVA04G11220, ONIVA04G11270, ONIVA04G11320, ONIVA04G11330, ONIVA04G11340, ONIVA04G11350, ONIVA04G11440, ONIVA04G11510, ONIVA04G11530, ONIVA04G11550, ONIVA04G11560, ONIVA04G11570, ONIVA04G11600, ONIVA04G11610, ONIVA04G11620, ONIVA04G11640, ONIVA04G11660, ONIVA04G11670, ONIVA04G11680, ONIVA04G11730, ONIVA04G11740, ONIVA04G11750, ONIVA04G11760,
ONIVA04G11810, ONIVA04G11820, ONIVA04G11830, ONIVA04G11840, ONIVA04G11850, ONIVA04G11860, ONIVA04G11890, ONIVA04G11910, ONIVA04G11920, ONIVA04G11950, ONIVA04G11970, ONIVA04G12020, ONIVA04G12040, ONIVA04G12050, ONIVA04G12070, ONIVA04G12160, ONIVA04G12180, ONIVA04G12200, ONIVA04G12250, ONIVA04G12360, ONIVA04G12370, ONIVA04G12390, ONIVA04G12510, ONIVA04G12610, ONIVA04G12640,
ONIVA04G12650, ONIVA04G12750, ONIVA04G12790, ONIVA04G12810, ONIVA04G12830, ONIVA04G12890, ONIVA04G12980, ONIVA04G13020, ONIVA04G13030, ONIVA04G13080, ONIVA04G13110, ONIVA04G13180, ONIVA04G13190, ONIVA04G13240, ONIVA04G13260, ONIVA04G13270, ONIVA04G13280, ONIVA04G13290, ONIVA04G13310, ONIVA04G13350, ONIVA04G13410, ONIVA04G13420, ONIVA04G13510, ONIVA04G13540, ONIVA04G13550,
ONIVA04G13560, ONIVA04G13570, ONIVA04G13610, ONIVA04G13630, ONIVA04G13720, ONIVA04G13780, ONIVA04G13810, ONIVA04G13820, ONIVA04G13830, ONIVA04G13840, ONIVA04G13890, ONIVA04G13960, ONIVA04G14050, ONIVA04G14100, ONIVA04G14110, ONIVA04G14120, ONIVA04G14140, ONIVA04G14190, ONIVA04G14240, ONIVA04G14270, ONIVA04G14280, ONIVA04G14300, ONIVA04G14330, ONIVA04G14340, ONIVA04G14350,
ONIVA04G14360, ONIVA04G14420, ONIVA04G14430, ONIVA04G14460, ONIVA04G14490, ONIVA04G14510, ONIVA04G14530, ONIVA04G14580, ONIVA04G14600, ONIVA04G14610, ONIVA04G14650, ONIVA04G14660, ONIVA04G14670, ONIVA04G14720, ONIVA04G14740, ONIVA04G14830, ONIVA04G14840, ONIVA04G14920, ONIVA04G14940, ONIVA04G14950, ONIVA04G14960, ONIVA04G15030, ONIVA04G15040, ONIVA04G15080, ONIVA04G15210,
ONIVA04G15230, ONIVA04G15240, ONIVA04G15270, ONIVA04G15310, ONIVA04G15340, ONIVA04G15440, ONIVA04G15490, ONIVA04G15500, ONIVA04G15610, ONIVA04G15620, ONIVA04G15670, ONIVA04G15760, ONIVA04G15830, ONIVA04G15850, ONIVA04G15870, ONIVA04G15900, ONIVA04G15920, ONIVA04G15930, ONIVA04G15960, ONIVA04G15990, ONIVA04G16040, ONIVA04G16050, ONIVA04G16060, ONIVA04G16090, ONIVA04G16150,
ONIVA04G16180, ONIVA04G16260, ONIVA04G16270, ONIVA04G16300, ONIVA04G16320, ONIVA04G16340, ONIVA04G16350, ONIVA04G16360, ONIVA04G16370, ONIVA04G16400, ONIVA04G16420, ONIVA04G16440, ONIVA04G16450, ONIVA04G16500, ONIVA04G16510, ONIVA04G16540, ONIVA04G16580, ONIVA04G16660, ONIVA04G16670, ONIVA04G16680, ONIVA04G16750, ONIVA04G16780, ONIVA04G16790, ONIVA04G16810, ONIVA04G16920,
ONIVA04G16930, ONIVA04G16950, ONIVA04G16970, ONIVA04G16980, ONIVA04G17030, ONIVA04G17100, ONIVA04G17120, ONIVA04G17150, ONIVA04G17160, ONIVA04G17200, ONIVA04G17210, ONIVA04G17240, ONIVA04G17350, ONIVA04G17480, ONIVA04G17510, ONIVA04G17570, ONIVA04G17600, ONIVA04G17630, ONIVA04G17650, ONIVA04G17660, ONIVA04G17670, ONIVA04G17710, ONIVA04G17730, ONIVA04G17780, ONIVA04G17830,
ONIVA04G17850, ONIVA04G17870, ONIVA04G17960, ONIVA04G18020, ONIVA04G18160, ONIVA04G18170, ONIVA04G18250, ONIVA04G18270, ONIVA04G18340, ONIVA04G18350, ONIVA04G18390, ONIVA04G18510, ONIVA04G18570, ONIVA04G18630, ONIVA04G18650, ONIVA04G18700, ONIVA04G18730, ONIVA04G18750, ONIVA04G18760, ONIVA04G18810, ONIVA04G18830, ONIVA04G18860, ONIVA04G18890, ONIVA04G18900, ONIVA04G18950,
ONIVA04G18990, ONIVA04G19010, ONIVA04G19020, ONIVA04G19030, ONIVA04G19110, ONIVA04G19130, ONIVA04G19210, ONIVA04G19220, ONIVA04G19310, ONIVA04G19350, ONIVA04G19360, ONIVA04G19390, ONIVA04G19420, ONIVA04G19440, ONIVA04G19450, ONIVA04G19510, ONIVA04G19520, ONIVA04G19530, ONIVA04G19590, ONIVA04G19610, ONIVA04G19620, ONIVA04G19630, ONIVA04G19700, ONIVA04G19780, ONIVA04G19800,
ONIVA04G19840, ONIVA04G19900, ONIVA04G19960, ONIVA04G20020, ONIVA04G20040, ONIVA04G20130, ONIVA04G20170, ONIVA04G20220, ONIVA04G20270, ONIVA04G20280, ONIVA04G20300, ONIVA04G20320, ONIVA04G20400, ONIVA04G20410, ONIVA04G20530, ONIVA04G20600, ONIVA04G20640, ONIVA04G20680, ONIVA04G20760, ONIVA04G20770, ONIVA04G20790, ONIVA04G20820, ONIVA04G20830, ONIVA04G21000, ONIVA04G21150,
ONIVA04G21170, ONIVA04G21190, ONIVA04G21220, ONIVA04G21230, ONIVA04G21330, ONIVA04G21350, ONIVA04G21390, ONIVA04G21400, ONIVA04G21430, ONIVA04G21460, ONIVA04G21470, ONIVA04G21480, ONIVA04G21490, ONIVA04G21510, ONIVA04G21520, ONIVA04G21530, ONIVA04G21540, ONIVA04G21550, ONIVA04G21560, ONIVA04G21600, ONIVA04G21620, ONIVA04G21660, ONIVA04G21670, ONIVA04G21780, ONIVA04G21810,
ONIVA04G21820, ONIVA04G21900, ONIVA04G21920, ONIVA04G22030, ONIVA04G22230, ONIVA04G22250, ONIVA04G22260, ONIVA04G22290, ONIVA04G22310, ONIVA04G22330, ONIVA04G22340, ONIVA04G22350, ONIVA04G22390, ONIVA04G22470, ONIVA04G22550, ONIVA04G22580, ONIVA04G22610, ONIVA04G22620, ONIVA04G22690, ONIVA04G22700, ONIVA04G22710, ONIVA04G22720, ONIVA04G22760, ONIVA04G22770, ONIVA04G22830,
ONIVA04G22920, ONIVA04G22960, ONIVA04G22970, ONIVA04G23020, ONIVA04G23050, ONIVA04G23090, ONIVA04G23160, ONIVA04G23180, ONIVA04G23310, ONIVA04G23360, ONIVA04G23370, ONIVA04G23480, ONIVA04G23490, ONIVA04G23610, ONIVA04G23620, ONIVA04G23650, ONIVA04G23720, ONIVA04G23730, ONIVA04G23780, ONIVA04G23790, ONIVA04G23800, ONIVA04G23830, ONIVA04G23860, ONIVA04G23870, ONIVA04G23880,
ONIVA04G23930, ONIVA04G23970, ONIVA04G24000, ONIVA04G24070, ONIVA04G24090, ONIVA04G24120, ONIVA04G24210, ONIVA04G24360, ONIVA04G24370, ONIVA04G24380, ONIVA04G24430, ONIVA04G24520, ONIVA04G24530, ONIVA04G24550, ONIVA04G24580, ONIVA04G24640, ONIVA04G24770, ONIVA04G24790, ONIVA04G24830, ONIVA04G24890, ONIVA04G24900, ONIVA04G24940, ONIVA04G25020, ONIVA04G25070, ONIVA04G25110,
ONIVA04G25120, ONIVA04G25170, ONIVA04G25190, ONIVA04G25270, ONIVA04G25280, ONIVA04G25310, ONIVA04G25330, ONIVA04G25410, ONIVA04G25440, ONIVA04G25460, ONIVA04G25510, ONIVA04G25520, ONIVA04G25550, ONIVA04G25560, ONIVA04G25590, ONIVA04G25610, ONIVA04G25680, ONIVA04G25700, ONIVA04G25780, ONIVA04G25910, ONIVA04G25950, ONIVA04G25970, ONIVA04G26040, ONIVA04G26050, ONIVA04G26060,
ONIVA04G26070, ONIVA04G26100, ONIVA04G26120, ONIVA04G26200, ONIVA04G26260, ONIVA04G26270, ONIVA04G26300, ONIVA04G26490, ONIVA04G26510, ONIVA04G26520, ONIVA04G26550, ONIVA04G26600, ONIVA04G26610, ONIVA04G26680, ONIVA04G26720, ONIVA04G26730, ONIVA04G26800, ONIVA04G26810, ONIVA04G26820, ONIVA04G26900, ONIVA04G26930, ONIVA04G26940, ONIVA04G26950, ONIVA04G26960, ONIVA04G27010,
ONIVA04G27050, ONIVA04G27080, ONIVA04G27120, ONIVA04G27330, ONIVA04G27340, ONIVA04G27350, ONIVA04G27380, ONIVA04G27410, ONIVA04G27420, ONIVA04G27460, ONIVA04G27480, ONIVA04G27490, ONIVA04G27510, ONIVA04G27540, ONIVA04G27550, ONIVA04G27560, ONIVA04G27600, ONIVA04G27640, ONIVA04G27660, ONIVA04G27750, ONIVA04G27770, ONIVA04G27780, ONIVA04G27830, ONIVA04G27840, ONIVA04G27850,
ONIVA04G27860, ONIVA04G27870, ONIVA04G27880, ONIVA04G27890, ONIVA04G27910, ONIVA04G27920, ONIVA04G27970, ONIVA04G28030, ONIVA04G28040, ONIVA04G28050, ONIVA04G28070, ONIVA04G28110, ONIVA04G28120, ONIVA04G28130, ONIVA04G28180, ONIVA04G28210, ONIVA04G28240, ONIVA04G28250, ONIVA04G28310, ONIVA04G28360, ONIVA04G28370, ONIVA04G28420, ONIVA04G28500, ONIVA04G28600, ONIVA04G28610,
ONIVA04G28640, ONIVA04G28660, ONIVA04G28670, ONIVA04G28690, ONIVA04G28700, ONIVA04G28720, ONIVA04G28790, ONIVA04G28800, ONIVA04G28810, ONIVA04G28860, ONIVA04G28920, ONIVA04G28940, ONIVA04G28950, ONIVA04G29160, ONIVA04G29220, ONIVA04G29270, ONIVA04G29360, ONIVA04G29390, ONIVA04G29400, ONIVA04G29410, ONIVA04G29450, ONIVA04G29470, ONIVA04G29540, ONIVA04G29570, ONIVA04G29580,
ONIVA04G29600, ONIVA04G29610, ONIVA04G29660, ONIVA04G29720, ONIVA04G29820, ONIVA04G29840, ONIVA04G29880, ONIVA04G29950, ONIVA04G29960, ONIVA04G30000, ONIVA04G30030, ONIVA05G00060, ONIVA05G00170, ONIVA05G00200, ONIVA05G00260, ONIVA05G00310, ONIVA05G00430, ONIVA05G00490, ONIVA05G00500, ONIVA05G00590, ONIVA05G00610, ONIVA05G00620, ONIVA05G00630, ONIVA05G00640, ONIVA05G00650,
ONIVA05G00660, ONIVA05G00670, ONIVA05G00720, ONIVA05G00750, ONIVA05G00770, ONIVA05G00780, ONIVA05G00800, ONIVA05G00850, ONIVA05G00890, ONIVA05G01000, ONIVA05G01030, ONIVA05G01080, ONIVA05G01100, ONIVA05G01110, ONIVA05G01140, ONIVA05G01150, ONIVA05G01210, ONIVA05G01230, ONIVA05G01250, ONIVA05G01260, ONIVA05G01280, ONIVA05G01330, ONIVA05G01390, ONIVA05G01440, ONIVA05G01460,
ONIVA05G01480, ONIVA05G01510, ONIVA05G01580, ONIVA05G01590, ONIVA05G01620, ONIVA05G01630, ONIVA05G01640, ONIVA05G01690, ONIVA05G01730, ONIVA05G01760, ONIVA05G01790, ONIVA05G01840, ONIVA05G01850, ONIVA05G01880, ONIVA05G01920, ONIVA05G01930, ONIVA05G01940, ONIVA05G01970, ONIVA05G01980, ONIVA05G01990, ONIVA05G02010, ONIVA05G02060, ONIVA05G02120, ONIVA05G02140, ONIVA05G02190,
ONIVA05G02220, ONIVA05G02230, ONIVA05G02290, ONIVA05G02300, ONIVA05G02440, ONIVA05G02480, ONIVA05G02530, ONIVA05G02550, ONIVA05G02570, ONIVA05G02600, ONIVA05G02620, ONIVA05G02630, ONIVA05G02700, ONIVA05G02720, ONIVA05G02740, ONIVA05G02820, ONIVA05G02830, ONIVA05G02860, ONIVA05G02880, ONIVA05G02890, ONIVA05G02900, ONIVA05G02910, ONIVA05G02920, ONIVA05G02930, ONIVA05G02950,
ONIVA05G02960, ONIVA05G02970, ONIVA05G03000, ONIVA05G03020, ONIVA05G03110, ONIVA05G03160, ONIVA05G03170, ONIVA05G03200, ONIVA05G03240, ONIVA05G03370, ONIVA05G03400, ONIVA05G03410, ONIVA05G03420, ONIVA05G03430, ONIVA05G03440, ONIVA05G03450, ONIVA05G03470, ONIVA05G03480, ONIVA05G03500, ONIVA05G03530, ONIVA05G03550, ONIVA05G03600, ONIVA05G03620, ONIVA05G03630, ONIVA05G03640,
ONIVA05G03660, ONIVA05G03720, ONIVA05G03750, ONIVA05G03890, ONIVA05G03900, ONIVA05G03930, ONIVA05G03960, ONIVA05G03980, ONIVA05G04000, ONIVA05G04030, ONIVA05G04050, ONIVA05G04060, ONIVA05G04100, ONIVA05G04120, ONIVA05G04140, ONIVA05G04150, ONIVA05G04170, ONIVA05G04210, ONIVA05G04300, ONIVA05G04320, ONIVA05G04330, ONIVA05G04340, ONIVA05G04370, ONIVA05G04380, ONIVA05G04390,
ONIVA05G04450, ONIVA05G04510, ONIVA05G04600, ONIVA05G04630, ONIVA05G04710, ONIVA05G04740, ONIVA05G04750, ONIVA05G04760, ONIVA05G04770, ONIVA05G04780, ONIVA05G04870, ONIVA05G04930, ONIVA05G04980, ONIVA05G05080, ONIVA05G05090, ONIVA05G05120, ONIVA05G05160, ONIVA05G05190, ONIVA05G05200, ONIVA05G05220, ONIVA05G05270, ONIVA05G05290, ONIVA05G05410, ONIVA05G05450, ONIVA05G05460,
ONIVA05G05470, ONIVA05G05500, ONIVA05G05510, ONIVA05G05550, ONIVA05G05560, ONIVA05G05580, ONIVA05G05590, ONIVA05G05620, ONIVA05G05690, ONIVA05G05730, ONIVA05G05760, ONIVA05G05770, ONIVA05G05790, ONIVA05G05800, ONIVA05G05810, ONIVA05G05830, ONIVA05G05860, ONIVA05G05870, ONIVA05G05880, ONIVA05G05910, ONIVA05G05960, ONIVA05G05970, ONIVA05G06010, ONIVA05G06050, ONIVA05G06160,
ONIVA05G06170, ONIVA05G06180, ONIVA05G06210, ONIVA05G06270, ONIVA05G06340, ONIVA05G06410, ONIVA05G06430, ONIVA05G06440, ONIVA05G06480, ONIVA05G06490, ONIVA05G06500, ONIVA05G06510, ONIVA05G06540, ONIVA05G06550, ONIVA05G06580, ONIVA05G06710, ONIVA05G06720, ONIVA05G06740, ONIVA05G06800, ONIVA05G06870, ONIVA05G06910, ONIVA05G06950, ONIVA05G06960, ONIVA05G07080, ONIVA05G07090,
ONIVA05G07120, ONIVA05G07130, ONIVA05G07170, ONIVA05G07180, ONIVA05G07190, ONIVA05G07200, ONIVA05G07240, ONIVA05G07250, ONIVA05G07260, ONIVA05G07330, ONIVA05G07340, ONIVA05G07360, ONIVA05G07610, ONIVA05G07640, ONIVA05G07670, ONIVA05G07700, ONIVA05G07730, ONIVA05G07790, ONIVA05G07820, ONIVA05G07840, ONIVA05G07850, ONIVA05G07860, ONIVA05G07910, ONIVA05G07960, ONIVA05G08020,
ONIVA05G08040, ONIVA05G08050, ONIVA05G08080, ONIVA05G08110, ONIVA05G08120, ONIVA05G08130, ONIVA05G08190, ONIVA05G08240, ONIVA05G08340, ONIVA05G08350, ONIVA05G08380, ONIVA05G08410, ONIVA05G08440, ONIVA05G08450, ONIVA05G08480, ONIVA05G08560, ONIVA05G08630, ONIVA05G08730, ONIVA05G08770, ONIVA05G08800, ONIVA05G08840, ONIVA05G08880, ONIVA05G08890, ONIVA05G08910, ONIVA05G08930,
ONIVA05G08980, ONIVA05G09070, ONIVA05G09140, ONIVA05G09150, ONIVA05G09200, ONIVA05G09240, ONIVA05G09370, ONIVA05G09410, ONIVA05G09420, ONIVA05G09430, ONIVA05G09450, ONIVA05G09510, ONIVA05G09630, ONIVA05G09640, ONIVA05G09670, ONIVA05G09750, ONIVA05G09770, ONIVA05G09780, ONIVA05G09840, ONIVA05G09890, ONIVA05G09900, ONIVA05G09920, ONIVA05G09940, ONIVA05G10070, ONIVA05G10090,
ONIVA05G10100, ONIVA05G10120, ONIVA05G10140, ONIVA05G10170, ONIVA05G10310, ONIVA05G10320, ONIVA05G10380, ONIVA05G10530, ONIVA05G10550, ONIVA05G10590, ONIVA05G10600, ONIVA05G10740, ONIVA05G10850, ONIVA05G10860, ONIVA05G10980, ONIVA05G10990, ONIVA05G11040, ONIVA05G11080, ONIVA05G11180, ONIVA05G11190, ONIVA05G11200, ONIVA05G11290, ONIVA05G11310, ONIVA05G11330, ONIVA05G11380,
ONIVA05G11440, ONIVA05G11470, ONIVA05G11480, ONIVA05G11530, ONIVA05G11550, ONIVA05G11700, ONIVA05G11730, ONIVA05G11790, ONIVA05G11810, ONIVA05G11880, ONIVA05G11910, ONIVA05G11980, ONIVA05G11990, ONIVA05G12050, ONIVA05G12070, ONIVA05G12110, ONIVA05G12170, ONIVA05G12180, ONIVA05G12270, ONIVA05G12290, ONIVA05G12310, ONIVA05G12380, ONIVA05G12410, ONIVA05G12420, ONIVA05G12510,
ONIVA05G12540, ONIVA05G12600, ONIVA05G12610, ONIVA05G12660, ONIVA05G12670, ONIVA05G12780, ONIVA05G12840, ONIVA05G12940, ONIVA05G12970, ONIVA05G13020, ONIVA05G13070, ONIVA05G13080, ONIVA05G13110, ONIVA05G13140, ONIVA05G13150, ONIVA05G13160, ONIVA05G13170, ONIVA05G13190, ONIVA05G13220, ONIVA05G13240, ONIVA05G13280, ONIVA05G13320, ONIVA05G13330, ONIVA05G13360, ONIVA05G13380,
ONIVA05G13440, ONIVA05G13470, ONIVA05G13490, ONIVA05G13520, ONIVA05G13530, ONIVA05G13550, ONIVA05G13570, ONIVA05G13630, ONIVA05G13650, ONIVA05G13680, ONIVA05G13730, ONIVA05G13740, ONIVA05G13750, ONIVA05G13760, ONIVA05G13850, ONIVA05G13880, ONIVA05G13930, ONIVA05G13950, ONIVA05G13970, ONIVA05G13990, ONIVA05G14010, ONIVA05G14020, ONIVA05G14090, ONIVA05G14130, ONIVA05G14160,
ONIVA05G14200, ONIVA05G14240, ONIVA05G14260, ONIVA05G14290, ONIVA05G14300, ONIVA05G14330, ONIVA05G14350, ONIVA05G14370, ONIVA05G14560, ONIVA05G14590, ONIVA05G14620, ONIVA05G14650, ONIVA05G14660, ONIVA05G14690, ONIVA05G14740, ONIVA05G14810, ONIVA05G14820, ONIVA05G14830, ONIVA05G14870, ONIVA05G14940, ONIVA05G14960, ONIVA05G15000, ONIVA05G15020, ONIVA05G15030, ONIVA05G15050,
ONIVA05G15090, ONIVA05G15130, ONIVA05G15140, ONIVA05G15190, ONIVA05G15230, ONIVA05G15240, ONIVA05G15260, ONIVA05G15270, ONIVA05G15300, ONIVA05G15310, ONIVA05G15380, ONIVA05G15460, ONIVA05G15480, ONIVA05G15510, ONIVA05G15520, ONIVA05G15560, ONIVA05G15690, ONIVA05G15740, ONIVA05G15830, ONIVA05G15940, ONIVA05G16000, ONIVA05G16010, ONIVA05G16030, ONIVA05G16140, ONIVA05G16210,
ONIVA05G16270, ONIVA05G16300, ONIVA05G16370, ONIVA05G16450, ONIVA05G16490, ONIVA05G16550, ONIVA05G16560, ONIVA05G16580, ONIVA05G16620, ONIVA05G16630, ONIVA05G16670, ONIVA05G16680, ONIVA05G16690, ONIVA05G16750, ONIVA05G16760, ONIVA05G16800, ONIVA05G16810, ONIVA05G16820, ONIVA05G16900, ONIVA05G16910, ONIVA05G16920, ONIVA05G16980, ONIVA05G17000, ONIVA05G17010, ONIVA05G17080,
ONIVA05G17090, ONIVA05G17100, ONIVA05G17110, ONIVA05G17170, ONIVA05G17190, ONIVA05G17200, ONIVA05G17230, ONIVA05G17300, ONIVA05G17340, ONIVA05G17350, ONIVA05G17370, ONIVA05G17380, ONIVA05G17410, ONIVA05G17420, ONIVA05G17430, ONIVA05G17440, ONIVA05G17450, ONIVA05G17480, ONIVA05G17500, ONIVA05G17630, ONIVA05G17640, ONIVA05G17650, ONIVA05G17690, ONIVA05G17730, ONIVA05G17740,
ONIVA05G17750, ONIVA05G17770, ONIVA05G17810, ONIVA05G17820, ONIVA05G17850, ONIVA05G17860, ONIVA05G18050, ONIVA05G18060, ONIVA05G18070, ONIVA05G18100, ONIVA05G18110, ONIVA05G18120, ONIVA05G18140, ONIVA05G18220, ONIVA05G18240, ONIVA05G18270, ONIVA05G18280, ONIVA05G18300, ONIVA05G18320, ONIVA05G18330, ONIVA05G18340, ONIVA05G18400, ONIVA05G18410, ONIVA05G18420, ONIVA05G18440,
ONIVA05G18460, ONIVA05G18500, ONIVA05G18620, ONIVA05G18680, ONIVA05G18710, ONIVA05G18730, ONIVA05G18770, ONIVA05G18870, ONIVA05G18900, ONIVA05G18910, ONIVA05G18940, ONIVA05G18950, ONIVA05G19020, ONIVA05G19120, ONIVA05G19290, ONIVA05G19310, ONIVA05G19330, ONIVA05G19340, ONIVA05G19400, ONIVA05G19460, ONIVA05G19560, ONIVA05G19610, ONIVA05G19620, ONIVA05G19640, ONIVA05G19700,
ONIVA05G19750, ONIVA05G19850, ONIVA05G19930, ONIVA05G19940, ONIVA05G19970, ONIVA05G20020, ONIVA05G20060, ONIVA05G20080, ONIVA05G20100, ONIVA05G20170, ONIVA05G20190, ONIVA05G20230, ONIVA05G20260, ONIVA05G20270, ONIVA05G20340, ONIVA05G20400, ONIVA05G20410, ONIVA05G20420, ONIVA05G20430, ONIVA05G20460, ONIVA05G20540, ONIVA05G20570, ONIVA05G20610, ONIVA05G20630, ONIVA05G20650,
ONIVA05G20800, ONIVA05G20820, ONIVA05G20870, ONIVA05G20880, ONIVA05G20900, ONIVA05G20970, ONIVA05G20990, ONIVA05G21030, ONIVA05G21060, ONIVA05G21100, ONIVA05G21120, ONIVA05G21220, ONIVA05G21230, ONIVA05G21240, ONIVA05G21280, ONIVA05G21310, ONIVA05G21330, ONIVA05G21390, ONIVA05G21400, ONIVA05G21410, ONIVA05G21450, ONIVA05G21500, ONIVA05G21510, ONIVA05G21520, ONIVA05G21590,
ONIVA05G21620, ONIVA05G21660, ONIVA05G21720, ONIVA05G21730, ONIVA05G21790, ONIVA05G21830, ONIVA05G21850, ONIVA05G21860, ONIVA05G21880, ONIVA05G21900, ONIVA05G21940, ONIVA05G21950, ONIVA05G21960, ONIVA05G21970, ONIVA05G22000, ONIVA05G22030, ONIVA05G22070, ONIVA05G22080, ONIVA05G22090, ONIVA05G22120, ONIVA05G22220, ONIVA05G22230, ONIVA05G22240, ONIVA05G22270, ONIVA05G22280,
ONIVA05G22290, ONIVA05G22300, ONIVA05G22320, ONIVA05G22340, ONIVA05G22360, ONIVA05G22430, ONIVA05G22450, ONIVA05G22470, ONIVA05G22480, ONIVA05G22490, ONIVA05G22500, ONIVA05G22510, ONIVA05G22520, ONIVA05G22550, ONIVA05G22560, ONIVA05G22590, ONIVA05G22610, ONIVA05G22640, ONIVA05G22670, ONIVA05G22720, ONIVA05G22770, ONIVA05G22790, ONIVA05G22830, ONIVA05G22840, ONIVA05G22860,
ONIVA05G22890, ONIVA05G23100, ONIVA05G23130, ONIVA05G23180, ONIVA05G23240, ONIVA05G23270, ONIVA05G23280, ONIVA05G23330, ONIVA05G23400, ONIVA05G23410, ONIVA05G23420, ONIVA05G23500, ONIVA05G23510, ONIVA05G23630, ONIVA05G23660, ONIVA05G23670, ONIVA05G23680, ONIVA05G23730, ONIVA05G23760, ONIVA05G23770, ONIVA05G23780, ONIVA05G23800, ONIVA05G23870, ONIVA05G23900, ONIVA05G23930,
ONIVA05G24080, ONIVA05G24110, ONIVA05G24220, ONIVA05G24230, ONIVA05G24390, ONIVA05G24480, ONIVA05G24490, ONIVA05G24500, ONIVA05G24540, ONIVA05G24550, ONIVA05G24580, ONIVA05G24590, ONIVA05G24650, ONIVA05G24730, ONIVA05G24740, ONIVA05G24750, ONIVA05G24770, ONIVA05G24780, ONIVA05G24850, ONIVA05G24920, ONIVA05G24940, ONIVA05G24970, ONIVA05G25000, ONIVA05G25040, ONIVA05G25100,
ONIVA05G25110, ONIVA05G25120, ONIVA05G25210, ONIVA05G25240, ONIVA05G25250, ONIVA05G25360, ONIVA05G25440, ONIVA05G25460, ONIVA05G25560, ONIVA05G25570, ONIVA05G25580, ONIVA05G25610, ONIVA05G25660, ONIVA05G25690, ONIVA05G25820, ONIVA05G25830, ONIVA05G25840, ONIVA05G25850, ONIVA05G25870, ONIVA05G25900, ONIVA05G25930, ONIVA05G25940, ONIVA05G25950, ONIVA05G25970, ONIVA05G25980,
ONIVA05G25990, ONIVA05G26000, ONIVA05G26050, ONIVA05G26090, ONIVA05G26100, ONIVA05G26120, ONIVA05G26130, ONIVA05G26140, ONIVA05G26160, ONIVA05G26180, ONIVA05G26210, ONIVA05G26230, ONIVA05G26240, ONIVA05G26320, ONIVA05G26360, ONIVA05G26380, ONIVA05G26390, ONIVA05G26400, ONIVA05G26440, ONIVA05G26450, ONIVA05G26510, ONIVA05G26520, ONIVA05G26530, ONIVA05G26540, ONIVA05G26550,
ONIVA05G26580, ONIVA05G26610, ONIVA05G26630, ONIVA05G26690, ONIVA05G26700, ONIVA05G26710, ONIVA05G26740, ONIVA05G26780, ONIVA05G26860, ONIVA05G26890, ONIVA05G26900, ONIVA05G26910, ONIVA05G26920, ONIVA05G26940, ONIVA05G26950, ONIVA05G26970, ONIVA05G27000, ONIVA05G27090, ONIVA05G27100, ONIVA05G27130, ONIVA05G27170, ONIVA05G27180, ONIVA05G27220, ONIVA05G27230, ONIVA05G27240,
ONIVA05G27250, ONIVA05G27550, ONIVA05G27570, ONIVA05G27650, ONIVA05G27660, ONIVA05G27680, ONIVA05G27690, ONIVA05G27720, ONIVA05G27730, ONIVA05G27740, ONIVA05G27750, ONIVA05G27860, ONIVA05G27910, ONIVA05G27960, ONIVA05G27970, ONIVA05G28000, ONIVA05G28010, ONIVA05G28020, ONIVA05G28080, ONIVA05G28120, ONIVA05G28130, ONIVA05G28140, ONIVA05G28160, ONIVA05G28230, ONIVA05G28240,
ONIVA05G28310, ONIVA05G28360, ONIVA05G28450, ONIVA05G28460, ONIVA05G28470, ONIVA05G28480, ONIVA05G28500, ONIVA05G28530, ONIVA05G28560, ONIVA05G28570, ONIVA05G28580, ONIVA05G28600, ONIVA05G28640, ONIVA05G28660, ONIVA05G28700, ONIVA05G28750, ONIVA05G28760, ONIVA05G28810, ONIVA05G28830, ONIVA05G28890, ONIVA05G28900, ONIVA05G28950, ONIVA05G28960, ONIVA05G28970, ONIVA05G29020,
ONIVA05G29030, ONIVA05G29040, ONIVA05G29080, ONIVA05G29180, ONIVA05G29190, ONIVA05G29280, ONIVA05G29300, ONIVA05G29320, ONIVA05G29330, ONIVA05G29360, ONIVA05G29400, ONIVA05G29410, ONIVA05G29540, ONIVA05G29550, ONIVA05G29570, ONIVA05G29680, ONIVA05G29740, ONIVA05G29830, ONIVA05G29850, ONIVA05G29880, ONIVA05G29970, ONIVA05G30000, ONIVA05G30070, ONIVA05G30110, ONIVA05G30140,
ONIVA05G30170, ONIVA05G30230, ONIVA05G30270, ONIVA06G00010, ONIVA06G00030, ONIVA06G00170, ONIVA06G00200, ONIVA06G00230, ONIVA06G00250, ONIVA06G00460, ONIVA06G00500, ONIVA06G00510, ONIVA06G00590, ONIVA06G00600, ONIVA06G00680, ONIVA06G00700, ONIVA06G00710, ONIVA06G00740, ONIVA06G00750, ONIVA06G00850, ONIVA06G00860, ONIVA06G00880, ONIVA06G00950, ONIVA06G00960, ONIVA06G00980,
ONIVA06G01010, ONIVA06G01090, ONIVA06G01150, ONIVA06G01200, ONIVA06G01230, ONIVA06G01250, ONIVA06G01260, ONIVA06G01300, ONIVA06G01370, ONIVA06G01400, ONIVA06G01440, ONIVA06G01450, ONIVA06G01490, ONIVA06G01500, ONIVA06G01590, ONIVA06G01630, ONIVA06G01680, ONIVA06G01770, ONIVA06G01800, ONIVA06G01810, ONIVA06G01850, ONIVA06G01860, ONIVA06G01920, ONIVA06G01930, ONIVA06G01980,
ONIVA06G01990, ONIVA06G02000, ONIVA06G02020, ONIVA06G02030, ONIVA06G02070, ONIVA06G02110, ONIVA06G02130, ONIVA06G02140, ONIVA06G02220, ONIVA06G02240, ONIVA06G02320, ONIVA06G02340, ONIVA06G02360, ONIVA06G02640, ONIVA06G02680, ONIVA06G02710, ONIVA06G02730, ONIVA06G02770, ONIVA06G02800, ONIVA06G02820, ONIVA06G02840, ONIVA06G02850, ONIVA06G02860, ONIVA06G02880, ONIVA06G02900,
ONIVA06G02940, ONIVA06G02950, ONIVA06G02960, ONIVA06G02970, ONIVA06G03000, ONIVA06G03030, ONIVA06G03050, ONIVA06G03120, ONIVA06G03140, ONIVA06G03180, ONIVA06G03220, ONIVA06G03260, ONIVA06G03280, ONIVA06G03290, ONIVA06G03470, ONIVA06G03580, ONIVA06G03640, ONIVA06G03650, ONIVA06G03680, ONIVA06G03760, ONIVA06G03780, ONIVA06G03810, ONIVA06G03840, ONIVA06G03920, ONIVA06G03960,
ONIVA06G03990, ONIVA06G04000, ONIVA06G04040, ONIVA06G04090, ONIVA06G04140, ONIVA06G04150, ONIVA06G04210, ONIVA06G04230, ONIVA06G04310, ONIVA06G04320, ONIVA06G04330, ONIVA06G04360, ONIVA06G04390, ONIVA06G04440, ONIVA06G04450, ONIVA06G04460, ONIVA06G04550, ONIVA06G04620, ONIVA06G04640, ONIVA06G04730, ONIVA06G04800, ONIVA06G04830, ONIVA06G04860, ONIVA06G04960, ONIVA06G05020,
ONIVA06G05050, ONIVA06G05060, ONIVA06G05080, ONIVA06G05110, ONIVA06G05160, ONIVA06G05190, ONIVA06G05240, ONIVA06G05250, ONIVA06G05280, ONIVA06G05380, ONIVA06G05390, ONIVA06G05410, ONIVA06G05440, ONIVA06G05450, ONIVA06G05470, ONIVA06G05520, ONIVA06G05610, ONIVA06G05630, ONIVA06G05660, ONIVA06G05680, ONIVA06G05700, ONIVA06G05720, ONIVA06G05750, ONIVA06G05780, ONIVA06G05880,
ONIVA06G05900, ONIVA06G05950, ONIVA06G06000, ONIVA06G06010, ONIVA06G06030, ONIVA06G06050, ONIVA06G06070, ONIVA06G06130, ONIVA06G06230, ONIVA06G06250, ONIVA06G06280, ONIVA06G06300, ONIVA06G06310, ONIVA06G06330, ONIVA06G06400, ONIVA06G06410, ONIVA06G06420, ONIVA06G06460, ONIVA06G06480, ONIVA06G06590, ONIVA06G06620, ONIVA06G06720, ONIVA06G06740, ONIVA06G06750, ONIVA06G06860,
ONIVA06G06870, ONIVA06G06930, ONIVA06G07060, ONIVA06G07070, ONIVA06G07110, ONIVA06G07140, ONIVA06G07150, ONIVA06G07210, ONIVA06G07260, ONIVA06G07270, ONIVA06G07280, ONIVA06G07350, ONIVA06G07370, ONIVA06G07390, ONIVA06G07400, ONIVA06G07560, ONIVA06G07740, ONIVA06G07750, ONIVA06G07770, ONIVA06G07800, ONIVA06G07820, ONIVA06G07850, ONIVA06G07880, ONIVA06G07900, ONIVA06G07920,
ONIVA06G07970, ONIVA06G07980, ONIVA06G07990, ONIVA06G08010, ONIVA06G08020, ONIVA06G08030, ONIVA06G08040, ONIVA06G08060, ONIVA06G08080, ONIVA06G08220, ONIVA06G08230, ONIVA06G08240, ONIVA06G08250, ONIVA06G08300, ONIVA06G08310, ONIVA06G08380, ONIVA06G08420, ONIVA06G08440, ONIVA06G08470, ONIVA06G08550, ONIVA06G08560, ONIVA06G08580, ONIVA06G08590, ONIVA06G08600, ONIVA06G08610,
ONIVA06G08630, ONIVA06G08660, ONIVA06G08670, ONIVA06G08760, ONIVA06G08790, ONIVA06G08830, ONIVA06G08890, ONIVA06G08910, ONIVA06G08950, ONIVA06G08970, ONIVA06G08980, ONIVA06G08990, ONIVA06G09000, ONIVA06G09050, ONIVA06G09060, ONIVA06G09080, ONIVA06G09110, ONIVA06G09140, ONIVA06G09150, ONIVA06G09170, ONIVA06G09180, ONIVA06G09190, ONIVA06G09220, ONIVA06G09230, ONIVA06G09290,
ONIVA06G09310, ONIVA06G09330, ONIVA06G09370, ONIVA06G09380, ONIVA06G09420, ONIVA06G09430, ONIVA06G09460, ONIVA06G09470, ONIVA06G09490, ONIVA06G09540, ONIVA06G09590, ONIVA06G09610, ONIVA06G09630, ONIVA06G09700, ONIVA06G09710, ONIVA06G09720, ONIVA06G09760, ONIVA06G09780, ONIVA06G09790, ONIVA06G09830, ONIVA06G09860, ONIVA06G09910, ONIVA06G09970, ONIVA06G10050, ONIVA06G10130,
ONIVA06G10140, ONIVA06G10150, ONIVA06G10170, ONIVA06G10310, ONIVA06G10370, ONIVA06G10380, ONIVA06G10410, ONIVA06G10520, ONIVA06G10540, ONIVA06G10550, ONIVA06G10560, ONIVA06G10610, ONIVA06G10640, ONIVA06G10670, ONIVA06G10680, ONIVA06G10700, ONIVA06G10710, ONIVA06G10740, ONIVA06G10790, ONIVA06G10820, ONIVA06G10840, ONIVA06G10860, ONIVA06G10900, ONIVA06G10960, ONIVA06G10970,
ONIVA06G10980, ONIVA06G11020, ONIVA06G11030, ONIVA06G11040, ONIVA06G11070, ONIVA06G11080, ONIVA06G11100, ONIVA06G11110, ONIVA06G11120, ONIVA06G11160, ONIVA06G11170, ONIVA06G11190, ONIVA06G11230, ONIVA06G11270, ONIVA06G11300, ONIVA06G11350, ONIVA06G11390, ONIVA06G11420, ONIVA06G11520, ONIVA06G11530, ONIVA06G11540, ONIVA06G11570, ONIVA06G11620, ONIVA06G11680, ONIVA06G11690,
ONIVA06G11720, ONIVA06G11780, ONIVA06G11790, ONIVA06G11810, ONIVA06G11840, ONIVA06G11900, ONIVA06G11920, ONIVA06G11950, ONIVA06G11960, ONIVA06G12150, ONIVA06G12200, ONIVA06G12230, ONIVA06G12270, ONIVA06G12310, ONIVA06G12340, ONIVA06G12350, ONIVA06G12420, ONIVA06G12450, ONIVA06G12520, ONIVA06G12620, ONIVA06G12650, ONIVA06G12720, ONIVA06G12810, ONIVA06G12840, ONIVA06G12850,
ONIVA06G12870, ONIVA06G12880, ONIVA06G12890, ONIVA06G12920, ONIVA06G12970, ONIVA06G13000, ONIVA06G13010, ONIVA06G13150, ONIVA06G13170, ONIVA06G13180, ONIVA06G13250, ONIVA06G13300, ONIVA06G13320, ONIVA06G13330, ONIVA06G13350, ONIVA06G13370, ONIVA06G13500, ONIVA06G13520, ONIVA06G13530, ONIVA06G13560, ONIVA06G13570, ONIVA06G13580, ONIVA06G13630, ONIVA06G13730, ONIVA06G13740,
ONIVA06G13760, ONIVA06G13770, ONIVA06G13840, ONIVA06G13980, ONIVA06G14250, ONIVA06G14300, ONIVA06G14310, ONIVA06G14320, ONIVA06G14460, ONIVA06G14500, ONIVA06G14560, ONIVA06G14570, ONIVA06G14620, ONIVA06G14700, ONIVA06G14710, ONIVA06G14730, ONIVA06G14740, ONIVA06G14750, ONIVA06G14760, ONIVA06G14870, ONIVA06G14900, ONIVA06G14920, ONIVA06G14930, ONIVA06G14980, ONIVA06G15000,
ONIVA06G15020, ONIVA06G15030, ONIVA06G15110, ONIVA06G15120, ONIVA06G15180, ONIVA06G15190, ONIVA06G15240, ONIVA06G15260, ONIVA06G15270, ONIVA06G15280, ONIVA06G15310, ONIVA06G15320, ONIVA06G15330, ONIVA06G15370, ONIVA06G15400, ONIVA06G15430, ONIVA06G15440, ONIVA06G15460, ONIVA06G15470, ONIVA06G15520, ONIVA06G15690, ONIVA06G15700, ONIVA06G15710, ONIVA06G15820, ONIVA06G15870,
ONIVA06G16000, ONIVA06G16060, ONIVA06G16070, ONIVA06G16080, ONIVA06G16110, ONIVA06G16120, ONIVA06G16150, ONIVA06G16260, ONIVA06G16270, ONIVA06G16530, ONIVA06G16580, ONIVA06G16600, ONIVA06G16670, ONIVA06G16690, ONIVA06G16710, ONIVA06G16720, ONIVA06G16730, ONIVA06G16750, ONIVA06G16840, ONIVA06G16940, ONIVA06G17050, ONIVA06G17070, ONIVA06G17150, ONIVA06G17180, ONIVA06G17240,
ONIVA06G17330, ONIVA06G17360, ONIVA06G17390, ONIVA06G17450, ONIVA06G17470, ONIVA06G17560, ONIVA06G17630, ONIVA06G17640, ONIVA06G17670, ONIVA06G17760, ONIVA06G17850, ONIVA06G17910, ONIVA06G17950, ONIVA06G18060, ONIVA06G18150, ONIVA06G18240, ONIVA06G18280, ONIVA06G18320, ONIVA06G18340, ONIVA06G18410, ONIVA06G18440, ONIVA06G18460, ONIVA06G18470, ONIVA06G18500, ONIVA06G18570,
ONIVA06G18600, ONIVA06G18620, ONIVA06G18650, ONIVA06G18730, ONIVA06G18780, ONIVA06G18790, ONIVA06G18810, ONIVA06G18870, ONIVA06G18910, ONIVA06G18970, ONIVA06G18980, ONIVA06G19020, ONIVA06G19090, ONIVA06G19150, ONIVA06G19160, ONIVA06G19200, ONIVA06G19210, ONIVA06G19220, ONIVA06G19260, ONIVA06G19280, ONIVA06G19320, ONIVA06G19330, ONIVA06G19360, ONIVA06G19390, ONIVA06G19560,
ONIVA06G19600, ONIVA06G19640, ONIVA06G19650, ONIVA06G19690, ONIVA06G19700, ONIVA06G19760, ONIVA06G19850, ONIVA06G19910, ONIVA06G19950, ONIVA06G20050, ONIVA06G20120, ONIVA06G20150, ONIVA06G20160, ONIVA06G20200, ONIVA06G20210, ONIVA06G20220, ONIVA06G20390, ONIVA06G20420, ONIVA06G20520, ONIVA06G20530, ONIVA06G20560, ONIVA06G20610, ONIVA06G20650, ONIVA06G20660, ONIVA06G20680,
ONIVA06G20690, ONIVA06G20730, ONIVA06G20780, ONIVA06G20800, ONIVA06G20840, ONIVA06G20850, ONIVA06G20910, ONIVA06G20940, ONIVA06G20950, ONIVA06G21030, ONIVA06G21160, ONIVA06G21230, ONIVA06G21240, ONIVA06G21400, ONIVA06G21410, ONIVA06G21480, ONIVA06G21540, ONIVA06G21600, ONIVA06G21630, ONIVA06G21640, ONIVA06G21650, ONIVA06G21660, ONIVA06G21670, ONIVA06G21700, ONIVA06G21710,
ONIVA06G21730, ONIVA06G21760, ONIVA06G21770, ONIVA06G21790, ONIVA06G21840, ONIVA06G21860, ONIVA06G21880, ONIVA06G21920, ONIVA06G21970, ONIVA06G22000, ONIVA06G22010, ONIVA06G22080, ONIVA06G22170, ONIVA06G22200, ONIVA06G22210, ONIVA06G22270, ONIVA06G22300, ONIVA06G22340, ONIVA06G22360, ONIVA06G22390, ONIVA06G22420, ONIVA06G22520, ONIVA06G22530, ONIVA06G22540, ONIVA06G22550,
ONIVA06G22580, ONIVA06G22600, ONIVA06G22690, ONIVA06G22740, ONIVA06G22750, ONIVA06G22770, ONIVA06G22790, ONIVA06G22850, ONIVA06G22930, ONIVA06G23010, ONIVA06G23040, ONIVA06G23060, ONIVA06G23170, ONIVA06G23180, ONIVA06G23190, ONIVA06G23220, ONIVA06G23460, ONIVA06G23650, ONIVA06G23700, ONIVA06G23770, ONIVA06G23790, ONIVA06G23830, ONIVA06G23840, ONIVA06G23860, ONIVA06G23880
